A KEGG organism pathway
Organism: Shewanella loihica (Prokaryotes > Bacteria > other Gammaproteobacteria > Shewanella)
Projected from a reference pathway through KEGG orthologs, so not all of it need apply to this organism.

Reaction sequence 1:
1. D-Glucose 1-phosphate => dTDP-glucose. dTTP + D-Glucose 1-phosphate <=> Diphosphate + dTDP-glucose (R02328, EC 2.7.7.24). Catalysed by glucose-1-phosphate thymidylyltransferase: Shew_1402.
2. dTDP-glucose => dTDP-4-oxo-6-deoxy-D-glucose. dTDP-glucose <=> dTDP-4-oxo-6-deoxy-D-glucose + H2O (R06513, EC 4.2.1.46). Catalysed by dTDP-glucose 4,6-dehydratase: Shew_1401, Shew_3704.
3. dTDP-4-oxo-6-deoxy-D-glucose <=> dTDP-4-dehydro-beta-L-rhamnose (R06514, EC 5.1.3.13). Catalysed by dTDP-4-dehydrorhamnose 3,5-epimerase: Shew_1404, Shew_3703.
4. dTDP-4-dehydro-beta-L-rhamnose => dTDP-L-rhamnose. dTDP-L-rhamnose + NADP+ <=> dTDP-4-dehydro-beta-L-rhamnose + NADPH + H+ (R02777, EC 1.1.1.133). Catalysed by dTDP-4-dehydrorhamnose reductase: Shew_1403, Shew_3705.

The pathway described above: Polyketide sugar unit biosynthesis - Shewanella loihica
KEGG pathway slo00523
Class: Metabolism > Metabolism of terpenoids and polyketides

Modules complete in this genome:
  dTDP-L-Rha biosynthesis, Glc-1P => dTDP-L-Rha (M00793)
